Mureine biosynthesis in Yimella cx-51

Genome GCF_017654605.1 (Actinomycetota); 11 of 11 orthologous groups present.

- MurA, UDP-N-acetylglucosamine enolpyruvyl transferase (COG0766; EC 2.5.1.7): J5M86_RS08555 (WP_188061034.1, 508 aa)
  phosphoenolpyruvate + UDP-N-acetyl-alpha-D-glucosamine = UDP-N-acetyl-3-O-(1-carboxyvinyl)-alpha-D-glucosamine + phosphate
- MurB, UDP-N-acetylmuramate dehydrogenase (COG0812; 1.3.1.98): J5M86_RS12035 (WP_188059201.1, 357 aa)
  UDP-N-acetyl-alpha-D-muramate + NADP(+) = UDP-N-acetyl-3-O-(1-carboxyvinyl)-alpha-D-glucosamine + NADPH + H(+)
- MurC, UDP-N-acetylmuramate-alanine ligase (COG0773; EC 6.3.2.8): J5M86_RS09190 (WP_188060621.1, 482 aa)
  UDP-N-acetyl-alpha-D-muramate + L-alanine + ATP = UDP-N-acetyl-alpha-D-muramoyl-L-alanine + ADP + phosphate + H(+)
- MurD, UDP-N-acetylmuramoylalanine-D-glutamate ligase (COG0771; EC 6.3.2.9): J5M86_RS09205 (WP_188060618.1, 501 aa)
  UDP-N-acetyl-alpha-D-muramoyl-L-alanine + D-glutamate + ATP = UDP-N-acetyl-alpha-D-muramoyl-L-alanyl-D-glutamate + ADP + phosphate + H(+)
- MurE, UDP-N-acetylmuramyl tripeptide synthase (COG0769; EC 6.3.2.13): J5M86_RS07150 (WP_188060763.1, 730 aa), J5M86_RS07155 (WP_188060762.1, 949 aa), J5M86_RS14565 (WP_188061265.1, 493 aa)
  UDP-N-acetyl-alpha-D-muramoyl-L-alanyl-D-glutamate + meso-2,6-diaminopimelate + ATP = UDP-N-acetyl-alpha-D-muramoyl-L-alanyl-gamma-D-glutamyl-meso-2,6-diaminopimelate + ADP + phosphate + H(+)
- MurF, UDP-N-acetylmuramyl pentapeptide synthase (COG0770; EC 6.3.2.10): J5M86_RS09215 (WP_188060616.1, 463 aa)
  UDP-N-acetyl-alpha-D-muramoyl-L-alanyl-gamma-D-glutamyl-L-lysine + D-alanyl-D-alanine + ATP = UDP-N-acetyl-alpha-D-muramoyl-L-alanyl-gamma-D-glutamyl-L-lysyl-D-alanyl-D-alanine + ADP + phosphate + H(+)
- Rfe, UDP-N-acetylmuramyl pentapeptide phosphotransferase/UDP-N-acetylglucosamine-1-phosphate transferase (COG0472; EC 2.7.8.13): J5M86_RS09210 (WP_188060617.1, 359 aa), J5M86_RS10505 (WP_188060402.1, 366 aa)
  UDP-N-acetyl-alpha-D-muramoyl-L-alanyl-gamma-D-glutamyl-L-lysyl-D-alanyl-D-alanine + di-trans,octa-cis-undecaprenyl phosphate = Mur2Ac(oyl-L-Ala-gamma-D-Glu-L-Lys-D-Ala-D-Ala)-di-trans,octa-cis-undecaprenyl diphosphate + UMP
- MurG, UDP-N-acetylglucosamine:LPS N-acetylglucosamine transferase (COG0707; EC 2.4.1.227): J5M86_RS09195 (WP_188060620.1, 363 aa)
  Mur2Ac(oyl-L-Ala-gamma-D-Glu-L-Lys-D-Ala-D-Ala)-di-trans,octa-cis-undecaprenyl diphosphate + UDP-N-acetyl-alpha-D-glucosamine = beta-D-GlcNAc-(1->4)-Mur2Ac(oyl-L-Ala-gamma-D-Glu-L-Lys-D-Ala-D-Ala)-di-trans,octa-cis-undecaprenyl diphosphate + UDP + H(+)
- MurI, Glutamate racemase (COG0796; EC 5.1.1.3): J5M86_RS10125 (WP_188060465.1, 274 aa)
  L-glutamate = D-glutamate
- DdlA, D-alanine-D-alanine ligase (COG1181; EC 6.3.2.4): J5M86_RS04850 (WP_188060093.1, 386 aa), J5M86_RS07155 (WP_188060762.1, 949 aa)
  2 D-alanine + ATP = D-alanyl-D-alanine + ADP + phosphate + H(+)
- Alr, Alanine racemase (COG0787; EC 5.1.1.1): J5M86_RS03455 (WP_188061632.1, 383 aa)
  L-alanine = D-alanine
